Selenocompound metabolism - Cupriavidus nantongensis
KEGG pathway cnan00450
Organism: Cupriavidus nantongensis (Prokaryotes > Bacteria > Betaproteobacteria > Cupriavidus)
Projected from a reference pathway through KEGG orthologs, so not all of it need apply to this organism.
Class: Metabolism > Metabolism of other amino acids

## Reactions
* Hydrogen selenide => Selenophosphoric acid. ATP + Hydrogen selenide + H2O <=> AMP + Selenophosphoric acid + Orthophosphate (R03595, EC 2.7.9.3). Catalysed by selenide, water dikinase: A2G96_02755.
* Selenate => Adenylyl selenate. ATP + Selenate <=> Diphosphate + Adenylyl selenate (R04929, EC 2.7.7.4). Catalysed by sulfate adenylyltransferase subunit 1: A2G96_18715; sulfate adenylyltransferase subunit 2: A2G96_18720.
* L-Selenocystathionine => Selenohomocysteine. L-Selenocystathionine + H2O <=> Selenohomocysteine + Ammonia + Pyruvate (R04941, EC 4.4.1.13). Catalysed by cysteine-S-conjugate beta-lyase: A2G96_10310; cysteine-S-conjugate beta-lyase: A2G96_22215, A2G96_22305.
* Selenohomocysteine => L-Selenomethionine. Selenohomocysteine + 5-Methyltetrahydropteroyltri-L-glutamate <=> L-Selenomethionine + Tetrahydropteroyltri-L-glutamate (R09365, EC 2.1.1.13, 2.1.1.14). Catalysed by 5-methyltetrahydrofolate--homocysteine methyltransferase: A2G96_01840, A2G96_01835; 5-methyltetrahydropteroyltriglutamate--homocysteine methyltransferase: A2G96_25450.
* L-Selenomethionine => Selenomethionyl-tRNA(Met). ATP + L-Selenomethionine + tRNA(Met) <=> AMP + Diphosphate + Selenomethionyl-tRNA(Met) (R04773, EC 6.1.1.10). Catalysed by methionyl-tRNA synthetase: A2G96_18460.
* Selenite => Hydrogen selenide. Hydrogen selenide + 3 NADP+ + 3 H2O <=> Selenite + 3 NADPH + 5 H+ (R03596, EC 1.8.1.9). Catalysed by thioredoxin reductase (NADPH): A2G96_16180, A2G96_27295, A2G96_04895, A2G96_07010.
* Methylselenic acid => Methaneselenol. 2 NADPH + 2 H+ + Methylselenic acid <=> 2 NADP+ + 2 H2O + Methaneselenol (R09372, EC 1.8.1.9). Catalysed by thioredoxin reductase (NADPH): A2G96_16180, A2G96_27295, A2G96_04895, A2G96_07010.
